NAD biosynthesis in Archaeoglobus fulgidus DSM 4304

Genome GCF_000008665.1 (Euryarchaeota); 4 of 9 orthologous groups present.

- NadC, Nicotinate-nucleotide pyrophosphorylase (COG0157; EC 2.4.2.19): AF_RS09255 (WP_231487485.1, 274 aa)
- PncB, Nicotinate phosphoribosyltransferase (COG1488; EC 6.3.4.21): AF_RS04170 (WP_010878324.1, 381 aa)
- NadE, NAD+ synthase (COG0171; EC 6.3.1.5): AF_RS05065 (WP_010878500.1, 247 aa)
- NadR, Nicotinamide mononucleotide adenylyltransferase (COG1056; EC 2.7.7.1): AF_RS07500 (WP_010878985.1, 174 aa), AF_RS11665 (WP_010879804.1, 174 aa)
Not found in this genome: NadB (COG0029), NadA (COG0379), NadD (COG1057), PncC (COG1546), NadR3 (COG3172)
